Organism: Hemisphaericaspora subhashii. Proteins placed by automatic annotation (unreviewed entries).

Sub-pathway: L-glutamate 5-semialdehyde from L-ornithine
Step 1 of 1: ornithine aminotransferase (EC 2.6.1.13). Genes: J8A68_000963 (A0A8J5QRW5)
  a 2-oxocarboxylate + L-ornithine = L-glutamate 5-semialdehyde + an L-alpha-amino acid [RHEA:13877]

Pathway: L-proline biosynthesis (amino-acid biosynthesis) in Hemisphaericaspora subhashii.
